A KEGG organism pathway
Organism: Atrimonas thermophila (Prokaryotes > Bacteria > Atribacterota > Atrimonas)
Genes are placed on KEGG's reference pathway by orthology. The organism may not use every step.

Reactions:
  trans-3-Chloro-2-propene-1-ol => trans-3-Chloroallyl aldehyde. trans-3-Chloro-2-propene-1-ol + NAD+ <=> trans-3-Chloroallyl aldehyde + NADH + H+ (R05233, EC 1.1.1.1). Catalysed by alcohol dehydrogenase, propanol-preferring: M15_00520, M15_13050.
  cis-3-Chloro-2-propene-1-ol => cis-3-Chloroallyl aldehyde. cis-3-Chloro-2-propene-1-ol + NAD+ <=> cis-3-Chloroallyl aldehyde + NADH + H+ (R05234, EC 1.1.1.1). Catalysed by alcohol dehydrogenase, propanol-preferring: M15_00520, M15_13050.

This pathway is Chloroalkane and chloroalkene degradation - Atrimonas thermophila.
KEGG pathway atho00625
Class: Metabolism > Xenobiotics biodegradation and metabolism
